UDP-alpha-D-xylose biosynthesis in Thalictrum thalictroides

Class: Nucleotide-sugar biosynthesis. Proteins placed by automatic annotation (unreviewed entries).

Sub-pathway: UDP-alpha-D-xylose from UDP-alpha-D-glucuronate
Step 1 of 1: UDP-glucuronate decarboxylase (EC 4.1.1.35). Genes: FRX31_009513 (A0A7J6WXQ8), FRX31_004663 (A0A7J6X7K0)
  UDP-alpha-D-glucuronate + H(+) = UDP-alpha-D-xylose + CO2 [RHEA:23916]

Not placed at a step:
Other members. Genes: FRX31_022560 (A0A7J6VTX8), FRX31_005771 (A0A7J6X5J4)
